Organism: Sequoiadendron giganteum
Source: MapMan bin assignment (PLAZA 5.0)

Genes assigned to this bin (1):
- SEGI_00340

MapMan bin: Cell cycle organisation > mitosis and meiosis > meiotic recombination > meiotic double strand break initiation > accessory protein (PRD1/MEI1)
Identifier: 13.3.5.2.2
Parent bin: Cell cycle organisation > mitosis and meiosis > meiotic recombination > meiotic double strand break initiation
